Pyruvate fermentation to lactate in Manacus vitellinus

Class: Fermentation. Proteins placed by automatic annotation (unreviewed entries).

Sub-pathway: (S)-lactate from pyruvate
Step 1 of 1: L-lactate dehydrogenase (EC 1.1.1.27). Genes: N305_00428 (A0A093PEJ2)
  (S)-lactate + NAD(+) = pyruvate + NADH + H(+) [RHEA:23444]
